# Redox homeostasis > ascorbate-based redox regulation > peroxisomal/microsomal ascorbate peroxidase (APX)

Organism: Beta vulgaris subsp. vulgaris
Source: MapMan bin assignment (MapMan store resource 534)

Genes assigned to this bin (2):
- bv9_214170_mhkk
- bv6_130400_nqyz

Identifier: 10.5.2
Parent bin: Redox homeostasis > ascorbate-based redox regulation
